Biotin metabolism - Aeropyrum pernix
KEGG pathway ape00780
Organism: Aeropyrum pernix (Prokaryotes > Archaea > Thermoproteota > Aeropyrum)
Projected from a reference pathway through KEGG orthologs, so not all of it need apply to this organism.
Class: Metabolism > Metabolism of cofactors and vitamins

Biotin (vitamin H or vitamin B7) is the essential cofactor of biotin-dependent carboxylases, such as pyruvate carboxylase and acetyl-CoA carboxylase. Mammals cannot synthesize biotin, while in bacteria, fungi, and plants it is synthesized from pimelate thioester through different pathways. In E. coli and many organisms, pimelate thioester is derived from malonyl-ACP. The pathway starts with the methylation to malonyl-ACP methyl ester, followed by the fatty acid chain elongation cycle to form pimeloyl-ACP methyl ester, which is then demethylated to form pimeloyl-ACP. Pimeloyl-ACP is converted to biotin through the final four steps in the biotin bicyclic ring assembly, which are conserved among biotin-producing organisms. In B. subtilis, biotin is derived from pimeloyl-ACP formed by oxidative cleavage of long-chain acyl-ACPs. Some bacteria synthesize biotin from pimeloyl-CoA derived from pimelate. Biotin is covalently attached to biotin-dependent carboxylase by biotin protein ligase, also known as holocarboxylase synthase in mammals, to form an active holocarboxylase. After degradation of the biotinylated carboxylase into biocytin, it is further degraded by biotinidase to release free biotin, which is recycled in holocarboxylase synthesis. Biotin is catabolized by beta-oxidation of the valeric acid side chain or oxidation of sulfur in the heterocyclic ring.

Reactions:
- 3-Ketoglutaryl-[acp] methyl ester => 3-Hydroxyglutaryl-[acp] methyl ester. 3-Ketoglutaryl-[acp] methyl ester + NADPH + H+ <=> 3-Hydroxyglutaryl-[acp] methyl ester + NADP+ (R10116, EC 1.1.1.100). Catalysed by 3-oxoacyl-[acyl-carrier protein] reductase: APE_0912, fabG (APE_2503.1).
- 3-Ketopimeloyl-[acp] methyl ester => 3-Hydroxypimeloyl-[acp] methyl ester. 3-Ketopimeloyl-[acp] methyl ester + NADPH + H+ <=> 3-Hydroxypimeloyl-[acp] methyl ester + NADP+ (R10120, EC 1.1.1.100). Catalysed by 3-oxoacyl-[acyl-carrier protein] reductase: APE_0912, fabG.
